D-glycero-D-manno-heptose 7-phosphate biosynthesis in Chromobacterium sinusclupearum

Class: Carbohydrate biosynthesis. Proteins placed by automatic annotation (unreviewed entries).

Sub-pathway: D-glycero-alpha-D-manno-heptose 7-phosphate and D-glycero-beta-D-manno-heptose 7-phosphate from sedoheptulose 7-phosphate
Step 1 of 1: D-sedoheptulose-7-phosphate isomerase (EC 5.3.1.28). Genes: gmhA (C2134_17025, A0A2K4MKJ2), gmhA (C2134_07570, A0A2K4MQA7)
  2 D-sedoheptulose 7-phosphate = D-glycero-alpha-D-manno-heptose 7-phosphate + D-glycero-beta-D-manno-heptose 7-phosphate [RHEA:27489]
